Type IV secretion system in Caldinitratiruptor microaerophilus JCM 16183

Genome GCF_025999835.1 (Clostridia); 2 of 18 orthologous groups present.

- VirB4, Type IV secretion system ATPase VirB4 (COG3451): caldi_RS02995 (WP_264843633.1, 1486 aa), caldi_RS04260 (WP_264843871.1, 614 aa)
- VirD4, Type IV secretion/DNA transfer system ATPase VirD4/TraG/TraD (COG3505): caldi_RS04290 (WP_264843877.1, 855 aa)
Not found in this genome: VirB1 (COG6031), VirB2 (COG3838), VirB3 (COG3702), VirB5 (COG6032), VirB6 (COG3704), VirB7 (COG6033), VirB8 (COG3736), VirB9 (COG3504), VirB10 (COG2948), VirB11 (COG0630), VirD2 (COG3843), VirJ (COG3946), TraF (COG4959), TrbD (COG5268), TrbF (COG3701), TrbL (COG3846)
